One subsystem of AGORA2 Weissella confusa LBAE C39 2, a genome-scale metabolic model of Weissella confusa LBAE C39 2, version 2.01: 4 reactions and 5 genes.

1. Citrate Lyase, EC 4.1.3.6
   Citrate => Acetate + Oxaloacetate  (cytosol)
   Genes: g.24438.CDS.1147 or g.24438.CDS.1813 or g.24438.CDS.1091

2. ITP oxaloacetate carboxy lyase adding ITP phosphoenolpyruvate forming, irreversible
   ITP(3-) + Oxaloacetate => CO2 + IDP(3-) + Phosphoenolpyruvate  (cytosol)
   Genes: g.24438.CDS.1428

3. fumarate reductase, EC 1.3.99.1
   Fumarate + Ubiquinol-8 => Ubiquinone-8 + Succinate  (cytosol)

4. malic enzyme (NAD), EC 1.1.1.38
   L-malate + NAD+ => CO2 + NADH + Pyruvate  (cytosol)
   Genes: g.24438.CDS.617

Subsystem: Citric acid cycle